Proline biosynthesis in Simiduia agarivorans SA1 DSM 21679

Genome GCF_000305785.2 (Gammaproteobacteria); 4 of 4 orthologous groups present.

- ProB, Glutamate 5-kinase (COG0263; EC 2.7.2.11): M5M_RS08580 (WP_029880147.1, 371 aa)
  L-glutamate + ATP = L-glutamyl 5-phosphate + ADP
- ProA, Gamma-glutamyl phosphate reductase (COG0014; EC 1.2.1.41): M5M_RS07055 (WP_015046793.1, 417 aa)
  L-glutamate 5-semialdehyde + phosphate + NADP(+) = L-glutamyl 5-phosphate + NADPH + H(+)
- ProC, Pyrroline-5-carboxylate reductase (COG0345; EC 1.5.1.2): M5M_RS11165 (WP_015047602.1, 272 aa)
  (1) L-proline + NAD(+) = (S)-1-pyrroline-5-carboxylate + NADH + 2 H(+). (2) L-proline + NADP(+) = (S)-1-pyrroline-5-carboxylate + NADPH + 2 H(+)
- OCDMu, Ornithine cyclodeaminase (COG2423; EC 4.3.1.12): M5M_RS03765 (WP_015046141.1, 314 aa)
  L-ornithine = L-proline + NH4(+)
